Pathway: Selenocompound metabolism - Variovorax sp. PMC12
KEGG pathway vam00450
Organism: Variovorax sp. PMC12 (Prokaryotes > Bacteria > Betaproteobacteria > Variovorax)
Genes are placed on KEGG's reference pathway by orthology. The organism may not use every step.
Class: Metabolism > Metabolism of other amino acids

[Reactions]
* L-Selenocysteine => L-Alanine + Hydrogen selenide. L-Selenocysteine + Reduced acceptor <=> Hydrogen selenide + L-Alanine + Acceptor (R03599, EC 4.4.1.16). Catalysed by cysteine desulfurase / selenocysteine lyase: C4F17_04265.
* Hydrogen selenide => Selenophosphoric acid. ATP + Hydrogen selenide + H2O <=> AMP + Selenophosphoric acid + Orthophosphate (R03595, EC 2.7.9.3). Catalysed by selenide, water dikinase: C4F17_25330.
* L-Seryl-tRNA(Sec) + Selenophosphoric acid => L-Selenocysteinyl-tRNA(Sec). L-Seryl-tRNA(Sec) + Selenophosphoric acid <=> L-Selenocysteinyl-tRNA(Sec) + Orthophosphate (R08219, EC 2.9.1.1). Catalysed by L-seryl-tRNA(Ser) seleniumtransferase: C4F17_25345.
* Selenate => Adenylyl selenate. ATP + Selenate <=> Diphosphate + Adenylyl selenate (R04929, EC 2.7.7.4). Catalysed by sulfate adenylyltransferase subunit 1: C4F17_03965; sulfate adenylyltransferase subunit 2: C4F17_03970.
* L-Selenocystathionine => Selenohomocysteine. L-Selenocystathionine + H2O <=> Selenohomocysteine + Ammonia + Pyruvate (R04941, EC 4.4.1.13). Catalysed by cysteine-S-conjugate beta-lyase: C4F17_03120, metC (C4F17_29880).
* Selenohomocysteine => L-Selenomethionine. Selenohomocysteine + 5-Methyltetrahydropteroyltri-L-glutamate <=> L-Selenomethionine + Tetrahydropteroyltri-L-glutamate (R09365, EC 2.1.1.13, 2.1.1.14). Catalysed by 5-methyltetrahydrofolate--homocysteine methyltransferase: C4F17_17970, C4F17_18000; 5-methyltetrahydropteroyltriglutamate--homocysteine methyltransferase: C4F17_02225.
* L-Selenomethionine => Selenomethionyl-tRNA(Met). ATP + L-Selenomethionine + tRNA(Met) <=> AMP + Diphosphate + Selenomethionyl-tRNA(Met) (R04773, EC 6.1.1.10). Catalysed by methionyl-tRNA synthetase: C4F17_25175.
* Selenite => Hydrogen selenide. Hydrogen selenide + 3 NADP+ + 3 H2O <=> Selenite + 3 NADPH + 5 H+ (R03596, EC 1.8.1.9). Catalysed by thioredoxin reductase (NADPH): C4F17_03400, C4F17_03955, trxB (C4F17_12555).
* Methylselenic acid => Methaneselenol. 2 NADPH + 2 H+ + Methylselenic acid <=> 2 NADP+ + 2 H2O + Methaneselenol (R09372, EC 1.8.1.9). Catalysed by thioredoxin reductase (NADPH): C4F17_03400, C4F17_03955, trxB.
